Organism: Equus caballus

Receptors in cell-cell communication lists:
- CCR2: listed by ConnectomeDB2025; inferred from the human pair; PMID 28698550

Ligand: MSMP